Biotin metabolism - Kwoniella mangroviensis
KEGG pathway kmg00780
Organism: Kwoniella mangroviensis (Eukaryotes > Fungi > Basidiomycetes > Tremellomycetes)
Genes are placed on KEGG's reference pathway by orthology. The organism may not use every step.
Class: Metabolism > Metabolism of cofactors and vitamins

Biotin (vitamin H or vitamin B7) is the essential cofactor of biotin-dependent carboxylases, such as pyruvate carboxylase and acetyl-CoA carboxylase. Mammals cannot synthesize biotin, while in bacteria, fungi, and plants it is synthesized from pimelate thioester through different pathways. In E. coli and many organisms, pimelate thioester is derived from malonyl-ACP. The pathway starts with the methylation to malonyl-ACP methyl ester, followed by the fatty acid chain elongation cycle to form pimeloyl-ACP methyl ester, which is then demethylated to form pimeloyl-ACP. Pimeloyl-ACP is converted to biotin through the final four steps in the biotin bicyclic ring assembly, which are conserved among biotin-producing organisms. In B. subtilis, biotin is derived from pimeloyl-ACP formed by oxidative cleavage of long-chain acyl-ACPs. Some bacteria synthesize biotin from pimeloyl-CoA derived from pimelate. Biotin is covalently attached to biotin-dependent carboxylase by biotin protein ligase, also known as holocarboxylase synthase in mammals, to form an active holocarboxylase. After degradation of the biotinylated carboxylase into biocytin, it is further degraded by biotinidase to release free biotin, which is recycled in holocarboxylase synthesis. Biotin is catabolized by beta-oxidation of the valeric acid side chain or oxidation of sulfur in the heterocyclic ring.

## Biotin biosynthesis, pimeloyl-ACP/CoA => biotin (module M00123, complete in this genome)
1) Pimeloyl-[acyl-carrier protein] => 8-Amino-7-oxononanoate. Pimeloyl-[acyl-carrier protein] + L-Alanine <=> 8-Amino-7-oxononanoate + Acyl-carrier protein + CO2 (R10124, EC 2.3.1.47). Catalysed by 8-amino-7-oxononanoate synthase: I203_104185 (30160682).
2) New starting compound: Pimeloyl-CoA => 8-Amino-7-oxononanoate. Pimeloyl-CoA + L-Alanine <=> 8-Amino-7-oxononanoate + CoA + CO2 (R03210, EC 2.3.1.47). Catalysed by 8-amino-7-oxononanoate synthase: I203_104185.
3) 8-Amino-7-oxononanoate => 7,8-Diaminononanoate. S-Adenosyl-L-methionine + 8-Amino-7-oxononanoate <=> S-Adenosyl-4-methylthio-2-oxobutanoate + 7,8-Diaminononanoate (R03231, EC 2.6.1.62). Catalysed by bifunctional dethiobiotin synthetase / spermidine---8-amino-7-oxononanoate transaminase: I203_107936 (30164642).
4) 7,8-Diaminononanoate => Dethiobiotin. ATP + 7,8-Diaminononanoate + CO2 <=> ADP + Orthophosphate + Dethiobiotin (R03182, EC 6.3.3.3). Catalysed by bifunctional dethiobiotin synthetase / spermidine---8-amino-7-oxononanoate transaminase: I203_107936.
5) Dethiobiotin => Biotin. Dethiobiotin + Sulfur donor + 2 S-Adenosyl-L-methionine + 2 e- + 2 H+ <=> Biotin + 2 L-Methionine + 2 5'-Deoxyadenosine (R01078, EC 2.8.1.6). Catalysed by biotin synthase: I203_105332 (30160962).

## Further reactions
- 8-Amino-7-(carboxyamino)nonanoate => Dethiobiotin. 8-Amino-7-(carboxyamino)nonanoate + ATP <=> Dethiobiotin + ADP + Orthophosphate (R12934, EC 6.3.3.3). Catalysed by bifunctional dethiobiotin synthetase / spermidine---8-amino-7-oxononanoate transaminase: I203_107936.
- 8-Amino-7-oxononanoate => 7,8-Diaminononanoate. Spermidine + 8-Amino-7-oxononanoate <=> N-(3-Aminopropyl)-4-aminobutanal + 7,8-Diaminononanoate (R13517, EC 2.6.1.127). Catalysed by bifunctional dethiobiotin synthetase / spermidine---8-amino-7-oxononanoate transaminase: I203_107936.
- Biotin => Biotinyl-5'-AMP. ATP + Biotin <=> Diphosphate + Biotinyl-5'-AMP (R01074, EC 6.3.4.10, 6.3.4.11, 6.3.4.15, 6.3.4.9). Catalysed by biotin---protein ligase: I203_101347 (30162798).
- Biotinyl-5'-AMP => Holo-[carboxylase]. Biotinyl-5'-AMP + Apo-[carboxylase] <=> AMP + Holo-[carboxylase] (R05145, EC 6.3.4.10, 6.3.4.11, 6.3.4.15, 6.3.4.9). Catalysed by biotin---protein ligase: I203_101347.

## Modules complete in this genome
- Biotin biosynthesis, pimeloyl-ACP/CoA => biotin (M00123)
